# Cysteine and methionine metabolism - Nocardioides okcheonensis
KEGG pathway noq00270
Organism: Nocardioides okcheonensis (Prokaryotes > Bacteria > Actinomycetota > Nocardioides)
Derived from the reference map by orthology, which does not show that the pathway is active here.
Class: Metabolism > Amino acid metabolism

Cysteine and methionine are sulfur-containing amino acids. Cysteine is synthesized from serine through different pathways in different organism groups. In bacteria and plants, cysteine is converted from serine (via acetylserine) by transfer of hydrogen sulfide. In animals, methionine-derived homocysteine is used as sulfur source and its condensation product with serine (cystathionine) is converted to cysteine. Cysteine is metabolized to pyruvate in multiple routes. Methionine is an essential amino acid, which animals cannot synthesize. In bacteria and plants, methionine is synthesized from aspartate. S-Adenosylmethionine (SAM), synthesized from methionine and ATP, is a methyl group donor in many important transfer reactions including DNA methylation for regulation of gene expression. SAM may also be used to regenerate methionine in the methionine salvage pathway.

Methionine biosynthesis, aspartate => homoserine => methionine (module M00017, partly present):
1) L-Aspartate => 4-Phospho-L-aspartate. ATP + L-Aspartate <=> ADP + 4-Phospho-L-aspartate (R00480, EC 2.7.2.4). Catalysed by aspartate kinase: LN652_14590.
2) 4-Phospho-L-aspartate => L-Aspartate 4-semialdehyde. L-Aspartate 4-semialdehyde + Orthophosphate + NADP+ <=> 4-Phospho-L-aspartate + NADPH + H+ (R02291, EC 1.2.1.11). Catalysed by aspartate-semialdehyde dehydrogenase: LN652_14595.
3) L-Aspartate 4-semialdehyde <=> L-Homoserine. L-Homoserine + NAD+ <=> L-Aspartate 4-semialdehyde + NADH + H+ (R01773, EC 1.1.1.3). Catalysed by homoserine dehydrogenase: LN652_19980. Alternatively: L-Homoserine + NADP+ <=> L-Aspartate 4-semialdehyde + NADPH + H+ (R01775, EC 1.1.1.3). Catalysed by homoserine dehydrogenase: LN652_19980.
4) L-Homoserine <=> O-Succinyl-L-homoserine. Reaction R01777. No gene is listed for this step.
5) O-Succinyl-L-homoserine => L-Cystathionine. O-Succinyl-L-homoserine + L-Cysteine <=> L-Cystathionine + Succinate (R03260, EC 2.5.1.48). Catalysed by cystathionine gamma-synthase: LN652_06030, LN652_08555.
6) From the product of step 3: L-Homoserine => O-Phospho-L-homoserine. ATP + L-Homoserine <=> ADP + O-Phospho-L-homoserine (R01771, EC 2.7.1.39). Catalysed by homoserine kinase: thrB (LN652_19990).
7) O-Phospho-L-homoserine => L-Cystathionine. Reaction R13363. No gene is listed for this step.
8) L-Cystathionine => L-Homocysteine. L-Cystathionine + H2O <=> L-Homocysteine + Ammonia + Pyruvate (R01286, EC 4.4.1.13). Catalysed by cysteine-S-conjugate beta-lyase: LN652_04640.
9) L-Homocysteine => L-Methionine. 5-Methyltetrahydrofolate + L-Homocysteine <=> Tetrahydrofolate + L-Methionine (R00946, EC 2.1.1.13). Catalysed by 5-methyltetrahydrofolate--homocysteine methyltransferase: metH (LN652_01870), LN652_16515.

Methionine degradation (module M00035, partly present):
1) L-Methionine => S-Adenosyl-L-methionine. Orthophosphate + Diphosphate + S-Adenosyl-L-methionine <=> ATP + L-Methionine + H2O (R00177, EC 2.5.1.6). Catalysed by S-adenosylmethionine synthetase: metK (LN652_01735).
2) S-Adenosyl-L-methionine => S-Adenosyl-L-homocysteine. Reaction R04858. No gene is listed for this step.
3) S-Adenosyl-L-homocysteine => L-Homocysteine. S-Adenosyl-L-homocysteine + H2O <=> Adenosine + L-Homocysteine (R00192, EC 3.13.2.1). Catalysed by adenosylhomocysteinase: ahcY (LN652_18910).
4) L-Serine + L-Homocysteine => L-Cystathionine. L-Serine + L-Homocysteine <=> L-Cystathionine + H2O (R01290, EC 4.2.1.22). Catalysed by cystathionine beta-synthase: LN652_08720.

Further reactions:
* 5'-Methylthioadenosine => 5-Methylthio-D-ribose. 5'-Methylthioadenosine + H2O <=> Adenine + 5-Methylthio-D-ribose (R01401, EC 3.2.2.9). Catalysed by adenosylhomocysteine nucleosidase: LN652_03595.
* 5'-Methylthioadenosine => S-Methyl-5-thio-D-ribose 1-phosphate. 5'-Methylthioadenosine + Orthophosphate <=> Adenine + S-Methyl-5-thio-D-ribose 1-phosphate (R01402, EC 2.4.2.28). Catalysed by 5'-methylthioadenosine phosphorylase: LN652_14970; purine-nucleoside/S-methyl-5'-thioadenosine phosphorylase / adenosine deaminase: LN652_04835.
* S-Adenosyl-L-homocysteine => S-Ribosyl-L-homocysteine. S-Adenosyl-L-homocysteine + H2O <=> S-Ribosyl-L-homocysteine + Adenine (R00194, EC 3.2.2.9). Catalysed by adenosylhomocysteine nucleosidase: LN652_03595.
* L-Homocysteine => L-Methionine. S-Methyl-L-methionine + L-Homocysteine <=> 2 L-Methionine (R11063, EC 2.1.1.10). Catalysed by homocysteine S-methyltransferase: mmuM (LN652_02225).
* O-Acetyl-L-homoserine => L-Homocysteine. O-Acetyl-L-homoserine + Thiosulfate + Thioredoxin + H+ <=> L-Homocysteine + Sulfite + Thioredoxin disulfide + Acetate (R02026). Catalysed by cystathionine gamma-synthase: LN652_06030, LN652_08555.
* O-Acetyl-L-homoserine => L-Cystathionine. O-Acetyl-L-homoserine + L-Cysteine <=> L-Cystathionine + Acetate (R03217, EC 2.5.1.48). Catalysed by cystathionine gamma-synthase: LN652_06030, LN652_08555.
* O-Succinyl-L-homoserine => 2-Oxobutanoate. O-Succinyl-L-homoserine + H2O <=> 2-Oxobutanoate + Succinate + Ammonia (R00999, EC 2.5.1.48). Catalysed by cystathionine gamma-synthase: LN652_06030, LN652_08555.
* 2-Oxobutanoate <=> (S)-2-Aminobutanoate. (S)-2-Aminobutanoate + 2-Oxoglutarate <=> 2-Oxobutanoate + L-Glutamate (R10991, EC 2.6.1.42). Catalysed by branched-chain amino acid aminotransferase: LN652_01010, LN652_06345.
* O-Succinyl-L-homoserine => L-Homocysteine. O-Succinyl-L-homoserine + Hydrogen sulfide <=> L-Homocysteine + Succinate (R01288, EC 2.5.1.48). Catalysed by cystathionine gamma-synthase: LN652_06030, LN652_08555.
* L-Cysteine <=> Pyruvate. L-Cysteine + H2O <=> Hydrogen sulfide + Pyruvate + Ammonia (R00782, EC 4.4.1.13). Catalysed by cysteine-S-conjugate beta-lyase: LN652_04640.
* Mercaptopyruvate => 3-Mercaptolactate. 3-Mercaptolactate + NAD+ <=> Mercaptopyruvate + NADH + H+ (R03104, EC 1.1.1.27). Catalysed by L-lactate dehydrogenase: LN652_17845.
* Mercaptopyruvate => Pyruvate. Mercaptopyruvate + Thioredoxin <=> Hydrogen sulfide + Pyruvate + Thioredoxin disulfide (R03105, EC 2.8.1.2). Catalysed by thiosulfate/3-mercaptopyruvate sulfurtransferase: LN652_01390, LN652_10550.
* L-Cysteine <=> D-Cysteine (R00903, EC 5.1.1.10). Catalysed by amino-acid racemase: LN652_16765, LN652_19525.
* L-Cystine => Thiocysteine. L-Cystine + H2O <=> Pyruvate + Ammonia + Thiocysteine (R02408, EC 4.4.1.13). Catalysed by cysteine-S-conjugate beta-lyase: LN652_04640.
* L-Serine => Dehydroalanine. L-Serine <=> Dehydroalanine + H2O (R00590, EC 4.3.1.17). Catalysed by L-serine dehydratase: LN652_15295.
* O-Phospho-L-serine <=> 3-Phosphonooxypyruvate. O-Phospho-L-serine + 2-Oxoglutarate <=> 3-Phosphonooxypyruvate + L-Glutamate (R04173, EC 2.6.1.52). Catalysed by phosphoserine aminotransferase: serC (LN652_10160).
* 3-Phosphonooxypyruvate <=> 3-Phospho-D-glycerate. 3-Phospho-D-glycerate + NAD+ <=> 3-Phosphonooxypyruvate + NADH + H+ (R01513, EC 1.1.1.95). Catalysed by D-3-phosphoglycerate dehydrogenase / 2-oxoglutarate reductase: serA (LN652_06395).
* 1-Aminocyclopropane-1-carboxylate => 2-Oxobutanoate. 1-Aminocyclopropane-1-carboxylate + H2O <=> 2-Oxobutanoate + Ammonia (R00997, EC 3.5.99.7). Catalysed by 1-aminocyclopropane-1-carboxylate deaminase: LN652_19530.
* (2R)-3-Sulfolactate <=> 3-Sulfopyruvate. (2R)-3-Sulfolactate + NAD+ <=> 3-Sulfopyruvate + NADH + H+ (R07136, EC 1.1.1.37). Catalysed by malate dehydrogenase: LN652_18140.
